L-proline biosynthesis in Lentilactobacillus kosonis

Class: Amino-acid biosynthesis. Proteins placed by automatic annotation (unreviewed entries).

Sub-pathway: L-glutamate 5-semialdehyde from L-glutamate
Step 1 of 2: glutamate 5-kinase (EC 2.7.2.11). Genes: proB (NBRC111893_1670, A0A401FMC6)
  L-glutamate + ATP = L-glutamyl 5-phosphate + ADP [RHEA:14877]
Step 2 of 2: glutamate-5-semialdehyde dehydrogenase (EC 1.2.1.41). Genes: proA (NBRC111893_1671, A0A401FMB5)
  L-glutamate 5-semialdehyde + phosphate + NADP(+) = L-glutamyl 5-phosphate + NADPH + H(+) [RHEA:19541]

Sub-pathway: L-proline from L-glutamate 5-semialdehyde
Step 1 of 1: pyrroline-5-carboxylate reductase (EC 1.5.1.2). Genes: proC (NBRC111893_726, A0A401FJL0)
  L-proline + NADP(+) = (S)-1-pyrroline-5-carboxylate + NADPH + 2 H(+) [RHEA:14109]
  L-proline + NAD(+) = (S)-1-pyrroline-5-carboxylate + NADH + 2 H(+) [RHEA:14105]
